Adenosylcobalamin biosynthesis in Marinococcus luteus

Class: Cofactor biosynthesis. Proteins placed by automatic annotation (unreviewed entries).

Sub-pathway: adenosylcobalamin from cob(II)yrinate a,c-diamide
Step 2 of 7: corrinoid adenosyltransferase (EC 2.5.1.17). Genes: SAMN05421781_0733 (A0A1H2RF10)
  2 cob(II)yrinate a,c diamide + reduced [electron-transfer flavoprotein] + 2 ATP = 2 adenosylcob(III)yrinate a,c-diamide + 2 triphosphate + oxidized [electron-transfer flavoprotein] + 3 H(+) [RHEA:11528]
  2 cob(II)alamin + reduced [electron-transfer flavoprotein] + 2 ATP = 2 adenosylcob(III)alamin + 2 triphosphate + oxidized [electron-transfer flavoprotein] + 3 H(+) [RHEA:28671]
